MapMan bin: Chromatin organisation > nucleosome remodeling > other chromatin remodeling activities > Rad54-like group > chromatin remodeling factor *(ATRX)
Species: Solanum tuberosum
Database: MapMan bin assignment (Mercator4 v7, UniTato)
Identifier: 11.4.8.1.2
Parent bin: Chromatin organisation > nucleosome remodeling > other chromatin remodeling activities > Rad54-like group

Genes assigned to this bin (1):
- Soltu.DM.04G019510
